ecModel_batch (Yeast-Species-GEMs, ec_Saccharomyces_cerevisiae_GEM): Glutathione metabolism
Organism: Saccharomyces cerevisiae S288C
76 reactions and 29 genes.

1. gamma-glutamylcysteine synthetase (No1)
   ATP + L-cysteine + L-glutamate + 3.3875e-05 prot_P32477 => ADP + H+ + L-gamma-glutamyl-L-cysteine + phosphate  (cytoplasm)
   Genes: GSH1

2. glutathione synthetase (No1)
   ATP + L-gamma-glutamyl-L-cysteine + L-glycine + 2.1368e-05 prot_Q08220 => ADP + glutathione + H+ + phosphate  (cytoplasm)
   Genes: GSH2

3. g-glutamyltransferase (No1)
   glutathione + L-alanine + 1.5432e-06 prot_Q05902 => L-cysteinylglycine + L-gamma-glutamyl-L-alanine  (cytoplasm)
   Genes: ECM38

4. glutathione peridoxase (arm)
   2 glutathione + hydrogen peroxide => pmet_r_0483  (cytoplasm)
   Genes: GPX2 or GRX1 or GRX2 or HYR1 or GPX1 or URE2

5. glutathione peridoxase (No1)
   pmet_r_0483 + 2.9026e-07 prot_P38143 => glutathione disulfide + 2 H2O  (cytoplasm)
   Genes: GPX2

6. glutathione oxidoreductase (arm)
   glutathione disulfide + H+ + NADPH => pmet_r_0481  (cytoplasm)
   Genes: (GRX1 and GLR1) or (GRX3 and GLR1) or (GRX2 and GLR1) or (GRX4 and GLR1)

7. glutathione oxidoreductase (No1)
   pmet_r_0481 + 3.0864e-07 prot_P25373 + 3.0864e-07 prot_P41921 => 2 glutathione + NADP(+)  (cytoplasm)
   Genes: GRX1 and GLR1

8. glucose 6-phosphate dehydrogenase (No1)
   D-glucose 6-phosphate + NADP(+) + 4.8648e-07 prot_P11412 => 6-O-phosphono-D-glucono-1,5-lactone + H+ + NADPH  (cytoplasm)
   Genes: ZWF1

9. isocitrate dehydrogenase (NADP) (arm)
   isocitrate + NADP(+) => pmet_r_0659  (cytoplasm)
   Genes: IDP1 or IDP2 or IDP3

10. isocitrate dehydrogenase (NADP) (No1)
   pmet_r_0659 + 4.7646e-06 prot_P21954 => 2-oxoglutarate + CO2 + NADPH  (cytoplasm)
   Genes: IDP1

11. isocitrate dehydrogenase (NADP) (No2)
   pmet_r_0659 + 4.7646e-06 prot_P41939 => 2-oxoglutarate + CO2 + NADPH  (cytoplasm)
   Genes: IDP2

12. isocitrate dehydrogenase (NADP) (No3)
   pmet_r_0659 + 4.7646e-06 prot_P53982 => 2-oxoglutarate + CO2 + NADPH  (cytoplasm)
   Genes: IDP3

13. phosphogluconate dehydrogenase (arm)
   6-phospho-D-gluconate + NADP(+) => pmet_r_0889  (cytoplasm)
   Genes: GND2 or GND1

14. phosphogluconate dehydrogenase (No1)
   pmet_r_0889 + 3.8052e-06 prot_P53319 => CO2 + D-ribulose 5-phosphate + NADPH  (cytoplasm)
   Genes: GND2

15. phosphogluconate dehydrogenase (No2)
   pmet_r_0889 + 3.8052e-06 prot_P38720 => CO2 + D-ribulose 5-phosphate + NADPH  (cytoplasm)
   Genes: GND1

16. glutathione oxidoreductase (No2)
   pmet_r_0481 + 3.0864e-07 prot_P41921 + 3.0864e-07 prot_Q03835 => 2 glutathione + NADP(+)  (cytoplasm)
   Genes: GRX3 and GLR1

17. glutathione oxidoreductase (No3)
   pmet_r_0481 + 3.0864e-07 prot_P41921 + 3.0864e-07 prot_P17695 => 2 glutathione + NADP(+)  (cytoplasm)
   Genes: GRX2 and GLR1

18. glutathione oxidoreductase (No4)
   pmet_r_0481 + 3.0864e-07 prot_P41921 + 3.0864e-07 prot_P32642 => 2 glutathione + NADP(+)  (cytoplasm)
   Genes: GRX4 and GLR1

19. glutathione peridoxase (reversible) (arm)
   glutathione disulfide + 2 H2O => pmet_r_0483_REV  (cytoplasm)
   Genes: GPX2 or GRX1 or GRX2 or HYR1 or GPX1 or URE2

20. glutathione peridoxase (reversible) (No1)
   2.9026e-07 prot_P38143 + pmet_r_0483_REV => 2 glutathione + hydrogen peroxide  (cytoplasm)
   Genes: GPX2

21. glutathione peridoxase (reversible) (No2)
   2.9026e-07 prot_P25373 + pmet_r_0483_REV => 2 glutathione + hydrogen peroxide  (cytoplasm)
   Genes: GRX1

22. glutathione peridoxase (reversible) (No3)
   2.9026e-07 prot_P17695 + pmet_r_0483_REV => 2 glutathione + hydrogen peroxide  (cytoplasm)
   Genes: GRX2

23. glutathione peridoxase (reversible) (No4)
   2.9026e-07 prot_P40581 + pmet_r_0483_REV => 2 glutathione + hydrogen peroxide  (cytoplasm)
   Genes: HYR1

24. glutathione peridoxase (reversible) (No5)
   2.9026e-07 prot_P36014 + pmet_r_0483_REV => 2 glutathione + hydrogen peroxide  (cytoplasm)
   Genes: GPX1

25. glutathione peridoxase (reversible) (No6)
   4.1459e-07 prot_P23202 + pmet_r_0483_REV => 2 glutathione + hydrogen peroxide  (cytoplasm)
   Genes: URE2

26. glutathione peridoxase (No2)
   2.9026e-07 prot_P25373 + pmet_r_0483 => glutathione disulfide + 2 H2O  (cytoplasm)
   Genes: GRX1

27. glutathione peridoxase (No3)
   2.9026e-07 prot_P17695 + pmet_r_0483 => glutathione disulfide + 2 H2O  (cytoplasm)
   Genes: GRX2

28. glutathione peridoxase (No4)
   pmet_r_0483 + 2.9026e-07 prot_P40581 => glutathione disulfide + 2 H2O  (cytoplasm)
   Genes: HYR1

29. glutathione peridoxase (No5)
   pmet_r_0483 + 2.9026e-07 prot_P36014 => glutathione disulfide + 2 H2O  (cytoplasm)
   Genes: GPX1

30. glutathione peridoxase (No6)
   pmet_r_0483 + 4.1459e-07 prot_P23202 => glutathione disulfide + 2 H2O  (cytoplasm)
   Genes: URE2

31. glutathione oxidoreductase (No1)
   glutathione disulfide [mitochondrion] + H+ [mitochondrion] + NADPH [mitochondrion] + 3.0864e-07 prot_P41921 [cytoplasm] + 3.0864e-07 prot_Q02784 [cytoplasm] => 2 glutathione [mitochondrion] + NADP(+) [mitochondrion]
   Genes: GRX5 and GLR1

32. isocitrate dehydrogenase (arm)
   isocitrate + NADP(+) => pmet_r_2131  (mitochondrion)
   Genes: IDP1 or IDP2 or IDP3

33. isocitrate dehydrogenase (No1)
   4.7646e-06 prot_P21954 [cytoplasm] + pmet_r_2131 [mitochondrion] => 2-oxoglutarate [mitochondrion] + CO2 [mitochondrion] + NADPH [mitochondrion]
   Genes: IDP1

34. isocitrate dehydrogenase (No2)
   4.7646e-06 prot_P41939 [cytoplasm] + pmet_r_2131 [mitochondrion] => 2-oxoglutarate [mitochondrion] + CO2 [mitochondrion] + NADPH [mitochondrion]
   Genes: IDP2

35. isocitrate dehydrogenase (No3)
   4.7646e-06 prot_P53982 [cytoplasm] + pmet_r_2131 [mitochondrion] => 2-oxoglutarate [mitochondrion] + CO2 [mitochondrion] + NADPH [mitochondrion]
   Genes: IDP3

36. isocitrate dehydrogenase (NADP+), peroxisomal (arm)
   isocitrate + NADP(+) => pmet_r_0661  (peroxisome)
   Genes: IDP1 or IDP2 or IDP3

37. isocitrate dehydrogenase (NADP+), peroxisomal (No1)
   4.7646e-06 prot_P21954 [cytoplasm] + pmet_r_0661 [peroxisome] => 2-oxoglutarate [peroxisome] + CO2 [peroxisome] + NADPH [peroxisome]
   Genes: IDP1

38. isocitrate dehydrogenase (NADP+), peroxisomal (No2)
   4.7646e-06 prot_P41939 [cytoplasm] + pmet_r_0661 [peroxisome] => 2-oxoglutarate [peroxisome] + CO2 [peroxisome] + NADPH [peroxisome]
   Genes: IDP2

39. isocitrate dehydrogenase (NADP+), peroxisomal (No3)
   4.7646e-06 prot_P53982 [cytoplasm] + pmet_r_0661 [peroxisome] => 2-oxoglutarate [peroxisome] + CO2 [peroxisome] + NADPH [peroxisome]
   Genes: IDP3

40. ornithine decarboxylase (No1)
   H+ + ornithine + 6.6138e-05 prot_P08432 => CO2 + putrescine  (cytoplasm)
   Genes: SPE1

41. spermidine synthase (No1)
   putrescine + S-adenosylmethioninamine + 0.0001462 prot_Q12074 => 5'-S-methyl-5'-thioadenosine + H+ + spermidine  (cytoplasm)
   Genes: SPE3

42. spermine synthase (No1)
   S-adenosylmethioninamine + spermidine + 8.6806e-06 prot_Q12455 => 5'-S-methyl-5'-thioadenosine + H+ + spermine  (cytoplasm)
   Genes: SPE4

43. ribonucleotide reductase (arm)
   ADP + TRX1 => pmet_r_0974  (cytoplasm)
   Genes: RNR1 or RNR4 or RNR3 or RNR2

44. ribonucleotide reductase (No1)
   pmet_r_0974 + 0.00095785 prot_P21524 => dADP + H2O + TRX1 disulphide  (cytoplasm)
   Genes: RNR1

45. ribonucleotide reductase (No2)
   pmet_r_0974 + 0.00095785 prot_P49723 => dADP + H2O + TRX1 disulphide  (cytoplasm)
   Genes: RNR4

46. ribonucleotide reductase (No3)
   pmet_r_0974 + 0.00095785 prot_P21672 => dADP + H2O + TRX1 disulphide  (cytoplasm)
   Genes: RNR3

47. ribonucleotide reductase (No4)
   pmet_r_0974 + 0.00095785 prot_P09938 => dADP + H2O + TRX1 disulphide  (cytoplasm)
   Genes: RNR2

48. ribonucleotide reductase (arm)
   ADP + TRX1 => pmet_r_0975  (nucleus)
   Genes: RNR1 or RNR4 or RNR3 or RNR2

49. ribonucleotide reductase (No1)
   0.00095785 prot_P21524 [cytoplasm] + pmet_r_0975 [nucleus] => dADP [nucleus] + H2O [nucleus] + TRX1 disulphide [nucleus]
   Genes: RNR1

50. ribonucleotide reductase (No2)
   0.00095785 prot_P49723 [cytoplasm] + pmet_r_0975 [nucleus] => dADP [nucleus] + H2O [nucleus] + TRX1 disulphide [nucleus]
   Genes: RNR4

51. ribonucleotide reductase (No3)
   0.00095785 prot_P21672 [cytoplasm] + pmet_r_0975 [nucleus] => dADP [nucleus] + H2O [nucleus] + TRX1 disulphide [nucleus]
   Genes: RNR3

52. ribonucleotide reductase (No4)
   0.00095785 prot_P09938 [cytoplasm] + pmet_r_0975 [nucleus] => dADP [nucleus] + H2O [nucleus] + TRX1 disulphide [nucleus]
   Genes: RNR2

53. ribonucleotide reductase (arm)
   CDP + TRX1 => pmet_r_0976  (cytoplasm)
   Genes: RNR1 or RNR4 or RNR3 or RNR2

54. ribonucleotide reductase (No1)
   0.00095785 prot_P21524 + pmet_r_0976 => dCDP + H2O + TRX1 disulphide  (cytoplasm)
   Genes: RNR1

55. ribonucleotide reductase (No2)
   0.00095785 prot_P49723 + pmet_r_0976 => dCDP + H2O + TRX1 disulphide  (cytoplasm)
   Genes: RNR4

56. ribonucleotide reductase (No3)
   0.00095785 prot_P21672 + pmet_r_0976 => dCDP + H2O + TRX1 disulphide  (cytoplasm)
   Genes: RNR3

57. ribonucleotide reductase (No4)
   0.00095785 prot_P09938 + pmet_r_0976 => dCDP + H2O + TRX1 disulphide  (cytoplasm)
   Genes: RNR2

58. ribonucleotide reductase (arm)
   CDP + TRX1 => pmet_r_0977  (nucleus)
   Genes: RNR1 or RNR4 or RNR3 or RNR2

59. ribonucleotide reductase (No1)
   0.00095785 prot_P21524 [cytoplasm] + pmet_r_0977 [nucleus] => dCDP [nucleus] + H2O [nucleus] + TRX1 disulphide [nucleus]
   Genes: RNR1

60. ribonucleotide reductase (No2)
   0.00095785 prot_P49723 [cytoplasm] + pmet_r_0977 [nucleus] => dCDP [nucleus] + H2O [nucleus] + TRX1 disulphide [nucleus]
   Genes: RNR4

61. ribonucleotide reductase (No3)
   0.00095785 prot_P21672 [cytoplasm] + pmet_r_0977 [nucleus] => dCDP [nucleus] + H2O [nucleus] + TRX1 disulphide [nucleus]
   Genes: RNR3

62. ribonucleotide reductase (No4)
   0.00095785 prot_P09938 [cytoplasm] + pmet_r_0977 [nucleus] => dCDP [nucleus] + H2O [nucleus] + TRX1 disulphide [nucleus]
   Genes: RNR2

63. ribonucleotide reductase (arm)
   GDP + TRX1 => pmet_r_0978  (cytoplasm)
   Genes: RNR1 or RNR4 or RNR3 or RNR2

64. ribonucleotide reductase (No1)
   0.00095785 prot_P21524 + pmet_r_0978 => dGDP + H2O + TRX1 disulphide  (cytoplasm)
   Genes: RNR1

65. ribonucleotide reductase (No2)
   0.00095785 prot_P49723 + pmet_r_0978 => dGDP + H2O + TRX1 disulphide  (cytoplasm)
   Genes: RNR4

66. ribonucleotide reductase (No3)
   0.00095785 prot_P21672 + pmet_r_0978 => dGDP + H2O + TRX1 disulphide  (cytoplasm)
   Genes: RNR3

67. ribonucleotide reductase (No4)
   0.00095785 prot_P09938 + pmet_r_0978 => dGDP + H2O + TRX1 disulphide  (cytoplasm)
   Genes: RNR2

68. ribonucleotide reductase (arm)
   GDP + TRX1 => pmet_r_0979  (nucleus)
   Genes: RNR1 or RNR4 or RNR3 or RNR2

69. ribonucleotide reductase (No1)
   0.00095785 prot_P21524 [cytoplasm] + pmet_r_0979 [nucleus] => dGDP [nucleus] + H2O [nucleus] + TRX1 disulphide [nucleus]
   Genes: RNR1

70. ribonucleotide reductase (No2)
   0.00095785 prot_P49723 [cytoplasm] + pmet_r_0979 [nucleus] => dGDP [nucleus] + H2O [nucleus] + TRX1 disulphide [nucleus]
   Genes: RNR4

71. ribonucleotide reductase (No3)
   0.00095785 prot_P21672 [cytoplasm] + pmet_r_0979 [nucleus] => dGDP [nucleus] + H2O [nucleus] + TRX1 disulphide [nucleus]
   Genes: RNR3

72. ribonucleotide reductase (No4)
   0.00095785 prot_P09938 [cytoplasm] + pmet_r_0979 [nucleus] => dGDP [nucleus] + H2O [nucleus] + TRX1 disulphide [nucleus]
   Genes: RNR2

73. thioredoxin reductase (NADPH) (arm)
   H+ + NADPH + TRX1 disulphide => pmet_r_1039  (mitochondrion)
   Genes: (TRX3 and TRR1) or (TRX3 and TRR2) or (TRX3 and GLR1)

74. thioredoxin reductase (NADPH) (No1)
   8.3417e-06 prot_P25372 [cytoplasm] + 8.3417e-06 prot_P29509 [cytoplasm] + pmet_r_1039 [mitochondrion] => NADP(+) [mitochondrion] + TRX1 [mitochondrion]
   Genes: TRX3 and TRR1

75. thioredoxin reductase (NADPH) (No2)
   8.3417e-06 prot_P25372 [cytoplasm] + 8.3417e-06 prot_P38816 [cytoplasm] + pmet_r_1039 [mitochondrion] => NADP(+) [mitochondrion] + TRX1 [mitochondrion]
   Genes: TRX3 and TRR2

76. thioredoxin reductase (NADPH) (No3)
   3.0864e-07 prot_P41921 [cytoplasm] + 3.0864e-07 prot_P25372 [cytoplasm] + pmet_r_1039 [mitochondrion] => NADP(+) [mitochondrion] + TRX1 [mitochondrion]
   Genes: TRX3 and GLR1

Genes: ECM38, GSH1, ZWF1, GRX1, GLR1, GRX3, GRX2, GRX4, GRX5, GPX2, HYR1, GPX1, URE2, GSH2, IDP1, IDP2, IDP3, SPE1, GND2, GND1, RNR1, RNR4, RNR3, RNR2, SPE3, SPE4, TRX3, TRR1, TRR2